7-cyano-7-deazaguanine biosynthesis in Crossiella cryophila

Class: Purine metabolism. Proteins placed by automatic annotation (unreviewed entries).

Member: 6-carboxytetrahydropterin synthase (EC 4.1.2.50). Genes: HNR67_004284 (A0A7W7CE08)
  7,8-dihydroneopterin 3'-triphosphate + H2O = 6-carboxy-5,6,7,8-tetrahydropterin + triphosphate + acetaldehyde + 2 H(+) [RHEA:27966]
